MapMan bin: Protein biosynthesis > organelle machinery > plastidial ribosome biogenesis > small ribosomal subunit proteome > component uS7c
Species: Lotus japonicus
Database: MapMan bin assignment (MapMan store resource 543)
Identifier: 17.6.2.3.7
Parent bin: Protein biosynthesis > organelle machinery > plastidial ribosome biogenesis > small ribosomal subunit proteome

Genes assigned to this bin (1):
- q9b1a1
